Regulation of PTEN localization

Organism: Dictyostelium discoideum
Source: Reactome R-DDI-8948747

Inferred computationally, by protein orthology, from the curated human pathway; names of forms and residue numbers follow that pathway's proteins.

PMID: 19473982, 17218261, 18716620

Parent pathway: PTEN Regulation

Steps in order:

Step 1. Monoubiquitinated PTEN translocates to the nucleus
Inputs: MonoUb-K13,K289-PTEN [cytosol]
Outputs: MonoUb-K13,K289-PTEN [nucleoplasm]
Where:
  MonoUb-K13,K289-PTEN: with ubiquitinylated lysine at 13, ubiquitinylated lysine at 289
PMID: 17218261
Leads to: step 2

Step 2. USP7 deubiquitinates monoubiquitinated PTEN
Inputs: MonoUb-K13,K289-PTEN + H2O
Outputs: PTEN + 2 Ubiquitin
Compartment: nucleoplasm
Enzyme or catalyst: USP7, cysteine-type deubiquitinase activity (EC 3.4.19.12)
Inhibitors (-): PML (DDB_G0285989)
Where:
  Ubiquitin = any of Homologues of RPS27A(1-76), Homologues of UBB(77-152), Homologues of UBB(153-228), ubqO(1-76)
  Homologues of RPS27A(1-76) = any of ubqD(1-76), ubqF(1-76), ubqG(1-76), ubqI(1-76), ubqH(1-76), ubqJ(1-76), ubqB(1-76)
  Homologues of UBB(77-152) = any of ubqD(77-152), ubqF(77-152), ubqG(77-152), ubqI(77-152), ubqH(77-152), ubqJ(77-152), ubqB(77-152)
  Homologues of UBB(153-228) = any of ubqD(153-228), ubqF(153-228), ubqG(153-228), ubqI(153-228), ubqH(153-228), ubqJ(153-228), ubqB(153-228)
PMID: 18716620
Leads to: step 3

Step 3. Deubiquitinated PTEN translocates to the cytosol
Inputs: PTEN [nucleoplasm]
Outputs: PTEN [cytosol]
PMID: 18716620

Participating genes (11): DDB_G0285989, pteN, ubqB, ubqD, ubqF, ubqG, ubqH, ubqI, ubqJ, ubqO, usp7